Butanoate metabolism in Nocardia araoensis NBRC 100135
Subsystem of 1206722.4 (emmamglass/ProbioticsAndWomensHealth), a genome-scale metabolic model of Nocardia araoensis NBRC 100135. It holds 11 reactions and 18 genes.
The model file names no subsystems; reactions are grouped by the subsystem or pathway that their identifiers have in BiGG, VMH, KEGG or MetaCyc, so a group may be only a fragment of its pathway.
The model names genes by KEGG entries, such as nsl:BOX37_12590. These are probably homologs, not this organism's own genes.

1. (R)-Malate:NAD+ oxidoreductase (decarboxylating), EC 1.1.1.83
   D-Malate + NAD <-> NADH + CO2 + Pyruvate  (cytosol)
   Genes: nsl:BOX37_12590

2. (R,R)-Butane-2,3-diol:NAD+ oxidoreductase, EC 1.1.1.4
   BDOH + NAD <-> ACTN + NADH + H+  (cytosol)
   Genes: nad:NCTC11293_03319 or rjg:CCGE525_27600 or mhyd:GTQ55_06805

3. Acetoin:NAD+ oxidoreductase, EC 1.1.1.-, 1.1.1.304, 1.1.1.5
   ACTN + NAD <-> DTYL + NADH + H+  (cytosol)
   Genes: rjg:CCGE525_27600 or cmb:CSW64_18790 or spha:D3Y57_15130 or smaz:LH19_21350 or dal:Dalk_2964

4. (R)-Acetoin:NAD+ oxidoreductase, EC 1.1.1.303
   (-)-acetoin + NAD <-> DTYL + NADH + H+  (cytosol)
   Genes: nad:NCTC11293_03319 or rjg:CCGE525_27600 or mhyd:GTQ55_06805

5. (S,S)-Butane-2,3-diol:NAD+ oxidoreductase, EC 1.1.1.76
   (S,S)-2,3-Butanediol + NAD <-> NADH + H+ + ACTN  (cytosol)
   Genes: rjg:CCGE525_27600 or cmb:CSW64_18790 or spha:D3Y57_15130 or smaz:LH19_21350 or dal:Dalk_2964

6. RXN-8889, EC 2.8.3.-
   4-Hydroxybutanoate + Acetyl-CoA <-> 4-Hydroxybutyryl-CoA + Acetate  (cytosol)
   Genes: arf:AR1Y2_2846

7. (E)-Glutaconate CoA-transferase, EC 2.8.3.12
   (S)-2-Hydroxyglutarate + Acetyl-CoA <-> 2-Hydroxyglutaryl-CoA + Acetate  (cytosol)
   Genes: thu:AC731_008505 or nbr:O3I_002825

8. butanal dehydrogenase, EC 1.2.1.10, 1.2.1.57, 1.2.1.87
   Butanal + NAD + CoA <-> NADH + H+ + Butyryl-CoA  (cytosol)
   Genes: rrz:CS378_23190 or roa:Pd630_LPD12052 or nfa:NFA_4660

9. Butanoyl-Coa:Phosphate Butanoyltransferase, EC 2.3.1.19
   Phosphate + Butyryl-CoA <-> Butanoylphosphate + CoA  (cytosol)
   Genes: gbm:Gbem_3151

10. Acetoacetate:CoA ligase (AMP-forming), EC 6.2.1.16
   ATP + CoA + Acetoacetate -> PPi + AMP + H+ + Acetoacetyl-CoA  (cytosol)
   Genes: nfr:ERS450000_04849

11. Maleate cis-trans-isomerase, EC 5.2.1.1
   Maleate <-> Fumarate  (cytosol)
   Genes: nod:FOH10_12915 or svi:Svir_30140